One subsystem of EMBL GEMs Sphingobacterium mizutaii DSM 11724, a genome-scale metabolic model of Sphingobacterium mizutaii DSM 11724: 6 reactions and 4 genes.
The model file names no subsystems; reactions are grouped by the subsystem or pathway that their identifiers have in BiGG, VMH, KEGG or MetaCyc, so a group may be only a fragment of its pathway.

1. Adenosine 5'-phosphosulfate reductase;, EC 1.8.4.10
   Adenosine 5'-phosphosulfate + Reduced thioredoxin => AMP + 2 H+ + Sulfite + Oxidized thioredoxin  (cytosol)
   Genes: CKW03_RS10570 [WP_093097780_1]

2. Sulfite reductase (NADPH2), EC 1.8.1.2
   5 H+ + 3 Nicotinamide adenine dinucleotide phosphate - reduced + Sulfite => 3 H2O + Hydrogen sulfide + 3 Nicotinamide adenine dinucleotide phosphate  (cytosol)
   Genes: CKW03_RS10585 [WP_093096540_1] and CKW03_RS00555 [WP_093100140_1]

3. Thiosulfate Reductase, EC 2.8.1.3
   2 Reduced glutathione + Thiosulfate <=> Oxidized glutathione + Hydrogen sulfide + Sulfite  (cytosol)

4. FMNH2 dependent monooxygenase
   Reduced FMN + O2 + Taurine => Aminoacetaldehyde + FMN + H+ + H2O + Sulfite  (cytosol)

5. Aminoacetaldehyde oxidation
   Aminoacetaldehyde + H2O + Nicotinamide adenine dinucleotide => Glycine + 2 H+ + Nicotinamide adenine dinucleotide - reduced  (cytosol)
   Genes: CKW03_RS15625 [WP_093101438_1]

6. Sulfite reductase (menaquinol) periplasmic
   3 Menaquinol 8 [cytosol] + 2 H+ [periplasm] + Sulfite [periplasm] => 3 Menaquinone 8 [cytosol] + 3 H2O [periplasm] + Hydrogen sulfide [periplasm]

Genes: CKW03_RS15625, CKW03_RS10570, CKW03_RS10585, CKW03_RS00555

Subsystem: Sulfur metabolism